Base excision repair - Agromyces marinus
KEGG pathway amau03410
Organism: Agromyces marinus (Prokaryotes > Bacteria > Actinomycetota > Agromyces)
The steps and any description are KEGG's general ones. This genome's genes are matched to them by orthology.
Only part of this genome's gene assignments is listed here.
Class: Genetic Information Processing > Replication and repair

[Genes]
exoA (DSM26151_08530): Exodeoxyribonuclease [K01142; EC 3.1.11.2]
xthA (DSM26151_28220): Exodeoxyribonuclease III [K01142; EC 3.1.11.2]
tag (DSM26151_10300): DNA-3-methyladenine glycosylase 1 [K01246; EC 3.2.2.20]
ligA (DSM26151_17320): DNA ligase A [K01972; EC 6.5.1.2]
polA (DSM26151_15950): DNA polymerase I [K02335; EC 2.7.7.7]
mutY (DSM26151_10790): Adenine DNA glycosylase [K03575; EC 3.2.2.31]
ung (DSM26151_09850): Uracil-DNA glycosylase [K03648; EC 3.2.2.27]
DSM26151_12260: Putative 3-methyladenine DNA glycosylase [K03652; EC 3.2.2.21]
nei (DSM26151_12070): Endonuclease 8 [K05522; EC 3.2.2.-, 4.2.99.18]
mutM_2 (DSM26151_16970): Formamidopyrimidine-DNA glycosylase [K05522; EC 3.2.2.-, 4.2.99.18]
mutM_1 (DSM26151_06580): Formamidopyrimidine-DNA glycosylase [K10563; EC 3.2.2.23, 4.2.99.18]
fpg1 (DSM26151_18010): Formamidopyrimidine-DNA glycosylase 1 [K10563; EC 3.2.2.23, 4.2.99.18]
mutM_3 (DSM26151_20010): Formamidopyrimidine-DNA glycosylase [K10563; EC 3.2.2.23, 4.2.99.18]
alkA (DSM26151_11120): putative bifunctional transcriptional activator/DNA repair enzyme AlkA [K13529; EC 3.2.2.21]
